MapMan bin: Solute transport > primary active transport > V-type ATPase complex > peripheral V1 subcomplex > subunit E
Species: Durio zibethinus
Database: MapMan bin assignment (PLAZA 5.0)
Identifier: 24.1.1.2.5
Parent bin: Solute transport > primary active transport > V-type ATPase complex > peripheral V1 subcomplex

Genes assigned to this bin (4):
Duzib084G0107, Duzib205G0708, Duzib268G0569, Duzib268G1258
